Hopanoid biosynthesis in Brevibacillus parabrevis

Class: Secondary metabolite biosynthesis. Proteins placed by automatic annotation (unreviewed entries).

Other members. Genes: BPA01_26160 (A0A4Y3PM47)
